Citric Acid Cycle in Coxiella burnetii RSA 493
Subsystem of EMBL GEMs Coxiella burnetii RSA 493, a genome-scale metabolic model of Coxiella burnetii RSA 493. It holds 12 reactions and 14 genes.
The model file names no subsystems; reactions are grouped by the subsystem or pathway that their identifiers have in BiGG, VMH, KEGG or MetaCyc, so a group may be only a fragment of its pathway.

reaction | equation | compartment | EC | gene rule | PMID
AKGDb: Oxoglutarate dehydrogenase (dihydrolipoamide S-succinyltransferase) | CoA + S Succinyldihydrolipoamide → Succinyl-CoA + Dihydrolipoamide | cytosol | 2.3.1.61 | sucB | -
SUCOAS: Succinyl-CoA synthetase (ADP-forming) | ATP + CoA + Succinate ⇌ ADP + Phosphate + Succinyl-CoA | cytosol | 6.2.1.5 | sucD and sucC | -
FUM: Fumarase | Fumarate + H2O ⇌ L-Malate | cytosol | 4.2.1.2 | fumC | -
MDH: Malate dehydrogenase | L-Malate + NAD+ ⇌ H+ + NADH + Oxaloacetate | cytosol | 1.1.1.37 | mdh | -
CS: Citrate synthase | Acetyl-CoA + H2O + Oxaloacetate → Citrate + CoA + H+ | cytosol | 2.3.3.3 | gltA | -
ACONT: Aconitase | Citrate ⇌ Isocitrate | cytosol | 4.2.1.3 | acnA | -
ACONTb: Aconitase (half-reaction B, Isocitrate hydro-lyase) | Cis-Aconitate + H2O ⇌ Isocitrate | cytosol | 4.2.1.3 | acnA | -
ICDHyr: Isocitrate dehydrogenase (NADP) | Isocitrate + NADP+ ⇌ 2-Oxoglutarate + CO2 + NADPH | cytosol | 1.1.1.42 | icd | -
AKGDH: 2-Oxogluterate dehydrogenase | 2-Oxoglutarate + CoA + NAD+ → CO2 + NADH + Succinyl-CoA | cytosol | 2.3.1.61 | lpdA and sucB and sucA | -
OXGDC: 2 oxoglutarate decarboxylase | 2-Oxoglutarate + H+ → CO2 + Succinic semialdehyde | cytosol | 4.1.1.71 | - | -
ACONTa: Aconitase (half-reaction A, Citrate hydro-lyase) | Citrate ⇌ Cis-Aconitate + H2O | cytosol | 4.2.1.3 | acnA | -
SUCD1: Succinate dehydrogenase | FADH2 + Fumarate → FAD + Succinate | cytosol | 1.3.5.1 | sdhB and sdhA and sdhD and sdhC | -